N-acetylmuramate degradation in Flavobacterium cutihirudinis

Class: Amino-sugar metabolism. Proteins placed by automatic annotation (unreviewed entries).

Member: N-acetylmuramic acid 6-phosphate etherase (EC 4.2.1.126). Genes: murQ (BD847_4103, A0A3D9FKA5), murQ (BD847_0431, A0A3D9G1S5)
  N-acetyl-D-muramate 6-phosphate + H2O = N-acetyl-D-glucosamine 6-phosphate + (R)-lactate [RHEA:26410]
